Prephenate biosynthesis in Roseateles oligotrophus

Class: Metabolic intermediate biosynthesis. Proteins placed by automatic annotation (unreviewed entries).

Sub-pathway: prephenate from chorismate
Step 1 of 1: chorismate mutase (EC 5.4.99.5); prephenate dehydratase (EC 4.2.1.51). Genes: HNP55_000184 (A0A840L689)
  chorismate = prephenate [RHEA:13897]
  prephenate + H(+) = 3-phenylpyruvate + CO2 + H2O [RHEA:21648]
